Organism: Capnocytophaga canis. Proteins placed by automatic annotation (unreviewed entries).

Sub-pathway: phenylpyruvate from prephenate
Step 1 of 1: prephenate dehydratase (EC 4.2.1.51). Genes: CCAND38_260020 (A0A0B7IS06)
  prephenate + H(+) = 3-phenylpyruvate + CO2 + H2O [RHEA:21648]

Pathway: L-phenylalanine biosynthesis (amino-acid biosynthesis) in Capnocytophaga canis.
